One subsystem of EMBL GEMs Halofilum ochraceum XJ16, a genome-scale metabolic model of Halofilum ochraceum XJ16: 3 reactions and 2 genes.
The model file names no subsystems; reactions are grouped by the subsystem or pathway that their identifiers have in BiGG, VMH, KEGG or MetaCyc, so a group may be only a fragment of its pathway.

1. HSDx, EC 1.1.1.3
   L-Homoserine + Nicotinamide adenine dinucleotide <=> L-Aspartate 4-semialdehyde + H+ + Nicotinamide adenine dinucleotide - reduced  (cytosol)
   Genes: WP_070988840.1

2. L-allo-Threonine Aldolase, EC 4.1.2.5
   L-Allo-threonine => Acetaldehyde + Glycine  (cytosol)
   Genes: WP_070987968.1

3. Threonine aldolase, EC 4.1.2.5
   L-Threonine => Acetaldehyde + Glycine  (cytosol)
   Genes: WP_070987968.1

Genes: WP_070988840.1, WP_070987968.1

Subsystem: Glycine, serine, alanine, and threonine metabolism